Organism: Paenilisteria weihenstephanensis. Proteins placed by automatic annotation (unreviewed entries).

Sub-pathway: XMP from IMP
Step 1 of 1: IMP dehydrogenase (EC 1.1.1.205). Genes: guaB (UE46_00360, A0A1S7FQK5)
  IMP + NAD(+) + H2O = XMP + NADH + H(+) [RHEA:11708]

Pathway: XMP biosynthesis via de novo pathway (purine metabolism) in Paenilisteria weihenstephanensis.
